A KEGG organism pathway
Organism: Sedimentisphaera cyanobacteriorum L21-RPul-D3 (Prokaryotes > Bacteria > Planctomycetota > Sedimentisphaera)
Projected from a reference pathway through KEGG orthologs, so not all of it need apply to this organism.

Reaction sequence 1
(1) GTP => Formamidopyrimidine nucleoside triphosphate. GTP + H2O <=> Formamidopyrimidine nucleoside triphosphate (R00428, EC 3.5.4.16). Catalysed by GTP cyclohydrolase IA: folE (L21SP3_00663).
(2) Formamidopyrimidine nucleoside triphosphate => 2,5-Diaminopyrimidine nucleoside triphosphate. Formamidopyrimidine nucleoside triphosphate + H2O <=> 2,5-Diaminopyrimidine nucleoside triphosphate + Formate (R05046, EC 3.5.4.16). Catalysed by GTP cyclohydrolase IA: folE.
(3) 2,5-Diaminopyrimidine nucleoside triphosphate <=> 2,5-Diamino-6-(5'-triphosphoryl-3',4'-trihydroxy-2'-oxopentyl)-amino-4-oxopyrimidine (R05048, EC 3.5.4.16). Catalysed by GTP cyclohydrolase IA: folE.
(4) 2,5-Diamino-6-(5'-triphosphoryl-3',4'-trihydroxy-2'-oxopentyl)-amino-4-oxopyrimidine => 7,8-Dihydroneopterin 3'-triphosphate. 7,8-Dihydroneopterin 3'-triphosphate + H2O <=> 2,5-Diamino-6-(5'-triphosphoryl-3',4'-trihydroxy-2'-oxopentyl)-amino-4-oxopyrimidine (R04639, EC 3.5.4.16). Catalysed by GTP cyclohydrolase IA: folE.
(5) 7,8-Dihydroneopterin 3'-triphosphate => 6-Carboxy-5,6,7,8-tetrahydropterin. 7,8-Dihydroneopterin 3'-triphosphate + H2O <=> 6-Carboxy-5,6,7,8-tetrahydropterin + Acetaldehyde + Triphosphate (R09959, EC 4.1.2.50). Catalysed by 6-pyruvoyltetrahydropterin/6-carboxytetrahydropterin synthase: L21SP3_00664, L21SP3_01153.
(6) 6-Carboxy-5,6,7,8-tetrahydropterin => 7-Carboxy-7-carbaguanine. 6-Carboxy-5,6,7,8-tetrahydropterin <=> 7-Carboxy-7-carbaguanine + Ammonia (R10002, EC 4.3.99.3). Catalysed by 7-carboxy-7-deazaguanine synthase: L21SP3_00583.
(7) 7-Carboxy-7-carbaguanine => 7-Cyano-7-carbaguanine. 2 ATP + Ammonia + 7-Carboxy-7-carbaguanine <=> 2 AMP + 2 Diphosphate + 7-Cyano-7-carbaguanine (R09978, EC 6.3.4.20). Catalysed by 7-cyano-7-deazaguanine synthase: queC (L21SP3_01460).
(8) 7-Cyano-7-carbaguanine => 7-Aminomethyl-7-carbaguanine. 7-Aminomethyl-7-carbaguanine + 2 NADP+ <=> 7-Cyano-7-carbaguanine + 2 NADPH + 2 H+ (R07605, EC 1.7.1.13). Catalysed by 7-cyano-7-deazaguanine reductase: queF (L21SP3_01459).

Reaction sequence 2 (genes listed for only part of it)
(1) GTP => Formamidopyrimidine nucleoside triphosphate. Reaction R00428 (folE), as in step 1 of reaction sequence 1.
(2) Formamidopyrimidine nucleoside triphosphate => 2,5-Diaminopyrimidine nucleoside triphosphate. Reaction R05046 (folE), as in step 2 of reaction sequence 1.
(3) 2,5-Diaminopyrimidine nucleoside triphosphate => 2,5-Diamino-6-(5'-triphosphoryl-3',4'-trihydroxy-2'-oxopentyl)-amino-4-oxopyrimidine. Reaction R05048 (folE), as in step 3 of reaction sequence 1.
(4) 2,5-Diamino-6-(5'-triphosphoryl-3',4'-trihydroxy-2'-oxopentyl)-amino-4-oxopyrimidine => 7,8-Dihydroneopterin 3'-triphosphate. Reaction R04639 (folE), as in step 4 of reaction sequence 1.
(5) 7,8-Dihydroneopterin 3'-triphosphate => Dihydroneopterin phosphate. Reaction R04638. No gene is listed for this step.
(6) Dihydroneopterin phosphate => 7,8-Dihydroneopterin. Reaction R04621. No gene is listed for this step.
- Alternative to steps 5-6: 7,8-Dihydroneopterin 3'-triphosphate => 7,8-Dihydroneopterin. 7,8-Dihydroneopterin 3'-triphosphate + 3 H2O <=> 7,8-Dihydroneopterin + 3 Orthophosphate (R04620, EC 3.1.3.1). Catalysed by alkaline phosphatase: phoA_1 (L21SP3_01835), phoA_2 (L21SP3_01969); alkaline phosphatase D: L21SP3_01397.
(7) 7,8-Dihydroneopterin => 6-(Hydroxymethyl)-7,8-dihydropterin. 7,8-Dihydroneopterin <=> Glycolaldehyde + 6-(Hydroxymethyl)-7,8-dihydropterin (R03504, EC 4.1.2.25). Catalysed by dihydroneopterin aldolase / 2-amino-4-hydroxy-6-hydroxymethyldihydropteridine diphosphokinase: folK (L21SP3_01032).
(8) 6-(Hydroxymethyl)-7,8-dihydropterin => 6-Hydroxymethyl-7,8-dihydropterin diphosphate. ATP + 6-(Hydroxymethyl)-7,8-dihydropterin <=> AMP + 6-Hydroxymethyl-7,8-dihydropterin diphosphate (R03503, EC 2.7.6.3). Catalysed by dihydroneopterin aldolase / 2-amino-4-hydroxy-6-hydroxymethyldihydropteridine diphosphokinase: folK.
(9) From the product of step 7: 6-(Hydroxymethyl)-7,8-dihydropterin => Dihydropteroate. 6-(Hydroxymethyl)-7,8-dihydropterin + 4-Aminobenzoate <=> Dihydropteroate + H2O (R03066, EC 2.5.1.15). Catalysed by dihydropteroate synthase: folP (L21SP3_00619).
(10) From the product of step 8: 6-Hydroxymethyl-7,8-dihydropterin diphosphate => Dihydropteroate. 6-Hydroxymethyl-7,8-dihydropterin diphosphate + 4-Aminobenzoate <=> Diphosphate + Dihydropteroate (R03067, EC 2.5.1.15). Catalysed by dihydropteroate synthase: folP.
(11) Dihydropteroate => Dihydrofolate. ATP + Dihydropteroate + L-Glutamate <=> ADP + Orthophosphate + Dihydrofolate (R02237, EC 6.3.2.12, 6.3.2.17). Catalysed by dihydrofolate synthase / folylpolyglutamate synthase: fgs (L21SP3_01746).
(12) Dihydrofolate <=> Tetrahydrofolate. Reaction R00936 or R00939. No gene is listed for this step.

Further reactions
- GTP => 2,5-Diamino-6-(5-phospho-D-ribosylamino)pyrimidin-4(3H)-one. GTP + 4 H2O <=> Formate + 2,5-Diamino-6-(5-phospho-D-ribosylamino)pyrimidin-4(3H)-one + 2 Orthophosphate (R00425, EC 3.5.4.25). Catalysed by 3,4-dihydroxy 2-butanone 4-phosphate synthase / GTP cyclohydrolase II: ribBA (L21SP3_00537).
- 7,8-Dihydroneopterin 3'-triphosphate => 6-Pyruvoyltetrahydropterin. 7,8-Dihydroneopterin 3'-triphosphate <=> 6-Pyruvoyltetrahydropterin + Triphosphate (R04286, EC 4.2.3.12). Catalysed by 6-pyruvoyltetrahydropterin/6-carboxytetrahydropterin synthase: L21SP3_00664, L21SP3_01153.
- 4-(beta-D-Ribofuranosyl)aniline 5'-phosphate + 6-Hydroxymethyl-7,8-dihydropterin diphosphate => N-[(7,8-Dihydropterin-6-yl)methyl]-4-(beta-D-ribofuranosyl)aniline 5'-phosphate. 6-Hydroxymethyl-7,8-dihydropterin diphosphate + 4-(beta-D-Ribofuranosyl)aniline 5'-phosphate <=> N-[(7,8-Dihydropterin-6-yl)methyl]-4-(beta-D-ribofuranosyl)aniline 5'-phosphate + Diphosphate (R10339, EC 2.5.1.105). Catalysed by 7,8-dihydropterin-6-yl-methyl-4-(beta-D-ribofuranosyl)aminobenzene 5'-phosphate synthase: L21SP3_01823.
- Tetrahydrofolate <=> THF-L-glutamate. ATP + Tetrahydrofolate + L-Glutamate <=> ADP + Orthophosphate + THF-L-glutamate (R00942, EC 6.3.2.17). Catalysed by dihydrofolate synthase / folylpolyglutamate synthase: fgs.
- 7,8-Dihydrobiopterin => Tetrahydrobiopterin. Tetrahydrobiopterin + NADP+ <=> 7,8-Dihydrobiopterin + NADPH + H+ (R11765, EC 1.5.1.33). Catalysed by pteridine reductase: fabG_2 (L21SP3_02191).
- Chorismate => 4-Amino-4-deoxychorismate. Chorismate + L-Glutamine <=> 4-Amino-4-deoxychorismate + L-Glutamate (R01716, EC 2.6.1.85). Catalysed by para-aminobenzoate synthetase / 4-amino-4-deoxychorismate lyase: pabB (L21SP3_01105).
- 4-Amino-4-deoxychorismate => 4-Aminobenzoate. 4-Amino-4-deoxychorismate <=> 4-Aminobenzoate + Pyruvate (R05553, EC 4.1.3.38). Catalysed by para-aminobenzoate synthetase / 4-amino-4-deoxychorismate lyase: pabB.
- Biopterin => Tetrahydrobiopterin. Tetrahydrobiopterin + 2 NADP+ <=> Biopterin + 2 NADPH + 2 H+ (R01812, EC 1.5.1.33). Catalysed by pteridine reductase: fabG_2.
- Biopterin => 7,8-Dihydrobiopterin. 7,8-Dihydrobiopterin + NADP+ <=> Biopterin + NADPH + H+ (R12644, EC 1.5.1.33). Catalysed by pteridine reductase: fabG_2.
- THF-polyglutamate <=> THF-polyglutamate. ATP + THF-polyglutamate(n) + L-Glutamate <=> ADP + Orthophosphate + THF-polyglutamate(n+1) (R04241, EC 6.3.2.17). Catalysed by dihydrofolate synthase / folylpolyglutamate synthase: fgs.

The pathway described above: Folate biosynthesis - Sedimentisphaera cyanobacteriorum L21-RPul-D3
KEGG pathway pbu00790
Class: Metabolism > Metabolism of cofactors and vitamins

Modules complete in this genome
- PreQ1 biosynthesis, GTP => 7-Aminomethyl-7-deazaguanine (M00988)
